Choline biosynthesis III

Organism: Oryza australiensis
Source: Plant Reactome R-OAU-1119276; GO: choline biosynthetic process (GO:0042425)

Inferred computationally, by protein orthology, from the curated rice pathway; names of forms and residue numbers follow that pathway's proteins.

Part of: Fatty acid and lipid metabolism

Steps in order:

Reaction 1: phosphoryl-choline+CTP->CDP-choline+diphosphate
Reaction: ChoP + CTP -> CDP-Cho + PPi
Takes place in: cytosol
Catalysed by: Homologues of choline-phosphate cytidylyltransferase, choline-phosphate cytidylyltransferase activity (EC 2.7.7.15)
Where:
  ChoP = phosphocholine
  CDP-Cho = CDP-choline
  Homologues of choline-phosphate cytidylyltransferase = any of AuLcomp13876_c0_seq1, AuLcomp13877_c0_seq1, AuLcomp55552_c0_seq1, AuLcomp55636_c0_seq1
Follows, from another pathway: Choline biosynthesis I
Followed by: step 2

Reaction 2: CDP-choline+1,2-diacylglycerol->phosphatidylcholine+CMP
Reaction: DAG + CDP-Cho -> PC + CMP
Takes place in: cytosol
Catalysed by: AuLcomp22446_c0_seq1, diacylglycerol cholinephosphotransferase activity (EC 2.7.8.2)
Where:
  DAG = 1,2-diacyl-sn-glycerol
  PC = 1,2-diacyl-sn-glycero-3-phosphocholine
  CMP = cytidine 5'-monophosphate(2-)
Followed by: step 3

Reaction 3: phosphatidylcholine+H2O->choline+1,2-diacylglycerol-3-phosphate
Reaction: PC [cytosol] + H2O -> PA [cytosol] + Cho [cytosol]
Catalysed by: phospholipase D [cytosol], D-type glycerophospholipase activity (EC 3.1.4.4)
Where:
  PA = phosphatidate(2-)
  Cho = choline
  phospholipase D = any of Homologues of phospholipase D
  Homologues of phospholipase D = any of AuLcomp21605_c0_seq1, AuLcomp1366990_c0_seq1, AuLcomp70986_c0_seq1, AuLcomp700376_c0_seq1, AuLcomp721350_c0_seq1, AuLcomp1322059_c0_seq1

Genes (13): AuLcomp1322059_c0_seq1, AuLcomp1366990_c0_seq1, AuLcomp13876_c0_seq1, AuLcomp13877_c0_seq1, AuLcomp21605_c0_seq1, AuLcomp22446_c0_seq1, AuLcomp3152_c0_seq1, AuLcomp3153_c0_seq1, AuLcomp55552_c0_seq1, AuLcomp55636_c0_seq1, AuLcomp700376_c0_seq1, AuLcomp70986_c0_seq1, AuLcomp721350_c0_seq1